One subsystem of EMBL GEMs Humibacter albus DSM 18994, a genome-scale metabolic model of Humibacter albus DSM 18994: 4 reactions and 6 genes.
The model file names no subsystems; reactions are grouped by the subsystem or pathway that their identifiers have in BiGG, VMH, KEGG or MetaCyc, so a group may be only a fragment of its pathway.

reaction | equation | compartment | EC | gene rule | PMID
BMNMSHS | Mycothiol (reduced) + Bimane → 2 H+ + Bimane conjugated mycothiol (mtb) | cytosol | - | - | -
Cys-1D-myo-inositol 2-deoxy-D-glucopyranoside synthase | ATP + L-Cysteine + 1D-myo-inositol 2-deoxy-D-glucopyranoside → AMP + 2 H+ + Diphosphate + Cys-1D-myo-inositol 2-deoxy-D-glucopyranoside | cytosol | - | WP_022899293.1 | -
Peroxidase (multiple substrates) | Hydrogen peroxide + Methanol → Formaldehyde + 2 H2O | cytosol | 1.11.1.7 | WP_026940374.1 | -
Aldehyde dehydrogenase  formaldehyde  NAD | Formaldehyde + H2O + Nicotinamide adenine dinucleotide → Formate + 2 H+ + Nicotinamide adenine dinucleotide - reduced | cytosol | 1.2.1.46 | WP_022901755.1 or WP_026940238.1 or WP_026940437.1 or WP_026940483.1 | -

Genes: WP_022901755.1, WP_026940238.1, WP_026940437.1, WP_026940483.1, WP_022899293.1, WP_026940374.1

Subsystem: Redox Metabolism